7-cyano-7-deazaguanine biosynthesis in Pirellula staleyi DSM 6068

Class: Purine metabolism. Proteins placed by automatic annotation (unreviewed entries).

Member: 6-carboxytetrahydropterin synthase (EC 4.1.2.50). Genes: Psta_4202 (D2R401), Psta_4266 (D2R465)
  7,8-dihydroneopterin 3'-triphosphate + H2O = 6-carboxy-5,6,7,8-tetrahydropterin + triphosphate + acetaldehyde + 2 H(+) [RHEA:27966]
Member: 7-carboxy-7-deazaguanine synthase (EC 4.3.99.3). Genes: queE (Psta_2468, D2R4S1)
  6-carboxy-5,6,7,8-tetrahydropterin + H(+) = 7-carboxy-7-carbaguanine + NH4(+) [RHEA:27974]
Member: 7-cyano-7-deazaguanine synthase (EC 6.3.4.20). Genes: queC (Psta_1038, D2R8A5)
  7-carboxy-7-carbaguanine + NH4(+) + 2 ATP = 7-cyano-7-carbaguanine + 2 AMP + 2 diphosphate + 2 H(+) [RHEA:27982]
